A KEGG organism pathway
Organism: Myxococcus stipitatus (Prokaryotes > Bacteria > Myxococcota > Myxococcus)
The steps and any description are KEGG's general ones. This genome's genes are matched to them by orthology.
Only part of this genome's gene assignments is listed here.

## Reaction sequence 1 (genes listed for only part of it)
Step 1: Acetyl-CoA + Oxaloacetate <=> Citrate. Citrate + CoA <=> Acetyl-CoA + H2O + Oxaloacetate (R00351, EC 2.3.3.1). Catalysed by citrate synthase: MYSTI_00437, MYSTI_04455.
Step 2: Citrate <=> cis-Aconitate. Citrate <=> cis-Aconitate + H2O (R01325, EC 4.2.1.3). Catalysed by aconitate hydratase: MYSTI_01383.
Step 3: cis-Aconitate <=> Isocitrate. Isocitrate <=> cis-Aconitate + H2O (R01900, EC 4.2.1.3). Catalysed by aconitate hydratase: MYSTI_01383.
Step 4: Isocitrate => Glyoxylate. Reaction R00479.
Step 5: Acetyl-CoA + Glyoxylate <=> (S)-Malate. (S)-Malate + CoA <=> Acetyl-CoA + H2O + Glyoxylate (R00472, EC 2.3.3.9). Catalysed by malate synthase: MYSTI_07037.
Step 6: (S)-Malate <=> Oxaloacetate. (S)-Malate + NAD+ <=> Oxaloacetate + NADH + H+ (R00342, EC 1.1.1.37). Catalysed by malate dehydrogenase: MYSTI_04435.

## Further reactions
* Acetyl-CoA => Acetoacetyl-CoA. 2 Acetyl-CoA <=> CoA + Acetoacetyl-CoA (R00238, EC 2.3.1.9). Catalysed by acetyl-CoA C-acetyltransferase: MYSTI_04126, MYSTI_04819, MYSTI_04977, MYSTI_06123.
* Propanoyl-CoA => (S)-Methylmalonyl-CoA. ATP + Propanoyl-CoA + HCO3- <=> ADP + Orthophosphate + (S)-Methylmalonyl-CoA (R01859, EC 6.4.1.3). Catalysed by propionyl-CoA carboxylase beta subunit: MYSTI_01161.
* (R)-Methylmalonyl-CoA <=> Succinyl-CoA (R00833, EC 5.4.99.2). Catalysed by methylmalonyl-CoA mutase: MYSTI_03850, MYSTI_03851.
* 2-Phosphoglycolate => Glycolate. 2-Phosphoglycolate + H2O <=> Glycolate + Orthophosphate (R01334, EC 3.1.3.18). Catalysed by phosphoglycolate phosphatase: MYSTI_07106.
* Glycolate + Oxygen <=> Glyoxylate + Hydrogen peroxide (R00475, EC 1.1.3.15). Catalysed by glycolate dehydrogenase FAD-linked subunit: MYSTI_08093.
* Hydrogen peroxide => Oxygen. 2 Hydrogen peroxide <=> Oxygen + 2 H2O (R00009, EC 1.11.1.6). Catalysed by catalase: MYSTI_04878.
* Glyoxylate + L-Glutamate => 2-Oxoglutarate + Glycine. Glycine + 2-Oxoglutarate <=> Glyoxylate + L-Glutamate (R00372, EC 2.6.1.44). Catalysed by alanine-glyoxylate transaminase / serine-glyoxylate transaminase / serine-pyruvate transaminase: MYSTI_00252.
* Glyoxylate => Glycine. L-Alanine + Glyoxylate <=> Pyruvate + Glycine (R00369, EC 2.6.1.44). Catalysed by alanine-glyoxylate transaminase / serine-glyoxylate transaminase / serine-pyruvate transaminase: MYSTI_00252.
* Glycine => L-Serine. 5,10-Methylenetetrahydrofolate + Glycine + H2O <=> Tetrahydrofolate + L-Serine (R00945, EC 2.1.2.1). Catalysed by glycine hydroxymethyltransferase: MYSTI_05224.
* L-Serine + Glyoxylate <=> Hydroxypyruvate + Glycine (R00588, EC 2.6.1.45). Catalysed by alanine-glyoxylate transaminase / serine-glyoxylate transaminase / serine-pyruvate transaminase: MYSTI_00252.
* Glycine => Ammonia. Glycine + Tetrahydrofolate + NAD+ <=> 5,10-Methylenetetrahydrofolate + Ammonia + CO2 + NADH + H+ (R01221, EC 1.4.1.27). Catalysed by dihydrolipoyl dehydrogenase: MYSTI_03731.
* Glycolate => Glyoxylate. Glycolate + Acceptor <=> Glyoxylate + Reduced acceptor (R00476, EC 1.1.99.14). Catalysed by glycolate dehydrogenase FAD-linked subunit: MYSTI_08093.
* L-Glutamate => L-Glutamine. ATP + L-Glutamate + Ammonia <=> ADP + Orthophosphate + L-Glutamine (R00253, EC 6.3.1.2). Catalysed by glutamine synthetase: MYSTI_00925, MYSTI_06221.
* D-Glycerate => 2-Phospho-D-glycerate. D-Glycerate + ATP <=> 2-Phospho-D-glycerate + ADP (R08572, EC 2.7.1.165). Catalysed by glycerate 2-kinase: MYSTI_06164.
* Acetate => Acetyl-CoA. ATP + Acetate + CoA <=> AMP + Diphosphate + Acetyl-CoA (R00235, EC 6.2.1.1). Catalysed by acetyl-CoA synthetase: MYSTI_00991, MYSTI_02961, MYSTI_06468.

Name of this pathway: Glyoxylate and dicarboxylate metabolism - Myxococcus stipitatus
KEGG pathway msd00630
Class: Metabolism > Carbohydrate metabolism

## Modules complete in this genome
* Glyoxylate cycle (M00012)
